Organism: Anditalea andensis. Proteins placed by automatic annotation (unreviewed entries).

Member: 6-carboxytetrahydropterin synthase (EC 4.1.2.50). Genes: EL17_07185 (A0A074L3T6), EL17_22620 (A0A074L5Q0), EL17_04115 (A0A074LLW8)
  7,8-dihydroneopterin 3'-triphosphate + H2O = 6-carboxy-5,6,7,8-tetrahydropterin + triphosphate + acetaldehyde + 2 H(+) [RHEA:27966]
Member: 7-carboxy-7-deazaguanine synthase (EC 4.3.99.3). Genes: queE (EL17_07085, A0A074KWY4)
  6-carboxy-5,6,7,8-tetrahydropterin + H(+) = 7-carboxy-7-carbaguanine + NH4(+) [RHEA:27974]

Pathway: 7-cyano-7-deazaguanine biosynthesis (purine metabolism) in Anditalea andensis.
